(S)-allantoin degradation in Jeotgalicoccus saudimassiliensis

Class: Nitrogen metabolism. Proteins placed by automatic annotation (unreviewed entries).

Sub-pathway: allantoate from (S)-allantoin
Step 1 of 1: allantoinase (EC 3.5.2.5). Genes: allB (BN1048_00614, A0A078M0D3)
  (S)-allantoin + H2O = allantoate + H(+) [RHEA:17029]
